Target: Dpysl4
Organism: Rattus norvegicus (translated from human by orthology)
Identifier: F1LNT0

Regulation collected from pathway and interaction resources:
- A6J4J4 acts on Dpysl4 [SPIKE; PMID 17525332]
- Binding partners, no direction known: Dpysl5 [HINT, HPRD; PMID 10956643, 33961781]; Sh3gl3 [HPRD, SPIKE; PMID 16169070, 16713569]